Organism: Aegilops umbellulata

Inferred computationally, by protein orthology, from the curated rice pathway; names of forms and residue numbers follow that pathway's proteins.

Steps (the source gives no order):

Step 1: Conversion of L-Glu to L-Asp
L-Glu + OA => L-Asp + 2OG
Takes place in: plastid stroma
Enzyme or catalyst: aspartate aminotransferase, L-aspartate:2-oxoglutarate transaminase activity (EC 2.6.1.1)
Where:
  L-Glu = L-glutamate(1-)
  OA = oxaloacetate(2-)
  L-Asp = L-aspartate(1-)
  2OG = 2-oxoglutarate(2-)
  aspartate aminotransferase = any of AeUmb.TA1851.r1.3UG0019950, AeUmb.TA1851.r1.6UG0027830, AeUmb.TA1851.r1.4UG0005950, AeUmb.TA1851.r1.7UG0017630, AeUmb.TA1851.r1.1UG0026260
Follows, from another pathway: Asparaginase

Step 2: Formation of L-Asn catalyzed by asparagine synthase
L-Gln + L-Asp + ATP + H2O => PPi + L-Glu + L-Asn + AMP
Takes place in: cytosol
Enzyme or catalyst: asparagine synthetase, asparagine synthase (glutamine-hydrolyzing) activity (EC 6.3.5.4)
Where:
  L-Gln = L-glutamine zwitterion
  L-Asn = L-asparagine zwitterion
  asparagine synthetase = any of Homologues of asparagine synthetase, AeUmb.TA1851.r1.4UG0031050
  Homologues of asparagine synthetase = any of AeUmb.TA1851.r1.6UG0048530, AeUmb.TA1851.r1.6UG0044670
Follows, from another pathway: Aspartate aminotransferase

Step 3: Formation of L-Asn catalyzed by aspartate-ammonia ligase
L-Asp + NH3 + ATP => PPi + L-Asn + AMP
Takes place in: cytosol
Enzyme or catalyst: Homologues of asparagine synthetase, aspartate-ammonia ligase activity (EC 6.3.1.1)

Genes (8): AeUmb.TA1851.r1.1UG0026260, AeUmb.TA1851.r1.3UG0019950, AeUmb.TA1851.r1.4UG0005950, AeUmb.TA1851.r1.4UG0031050, AeUmb.TA1851.r1.6UG0027830, AeUmb.TA1851.r1.6UG0044670, AeUmb.TA1851.r1.6UG0048530, AeUmb.TA1851.r1.7UG0017630

Name of the pathway: Asparagine biosynthesis
Plant Reactome R-AUM-1119553; GO: obsolete L-asparagine biosynthetic process from oxaloacetate (GO:0019266)

Parent pathway: Amino acid biosynthesis